Pathway: Phenylalanine, tyrosine and tryptophan biosynthesis - Shimwellia blattae
KEGG pathway ebt00400
Organism: Shimwellia blattae (Prokaryotes > Bacteria > Enterobacteria > Shimwellia)
Derived from the reference map by orthology, which does not show that the pathway is active here.
Class: Metabolism > Amino acid metabolism

Shikimate pathway, phosphoenolpyruvate + erythrose-4P => chorismate (module M00022, complete in this genome):
Step 1: Phosphoenolpyruvate + D-Erythrose 4-phosphate => 2-Dehydro-3-deoxy-D-arabino-heptonate 7-phosphate. Phosphoenolpyruvate + D-Erythrose 4-phosphate + H2O <=> 2-Dehydro-3-deoxy-D-arabino-heptonate 7-phosphate + Orthophosphate (R01826, EC 2.5.1.54). Catalysed by 3-deoxy-7-phosphoheptulonate synthase: aroF (EBL_c09630), aroH (EBL_c16010), aroG (EBL_c26440).
Step 2: 2-Dehydro-3-deoxy-D-arabino-heptonate 7-phosphate => 3-Dehydroquinate. 2-Dehydro-3-deoxy-D-arabino-heptonate 7-phosphate <=> 3-Dehydroquinate + Orthophosphate (R03083, EC 4.2.3.4). Catalysed by 3-dehydroquinate synthase: aroB (EBL_c02410).
Step 3: 3-Dehydroquinate <=> 3-Dehydroshikimate. 3-Dehydroquinate <=> 3-Dehydroshikimate + H2O (R03084, EC 4.2.1.10). Catalysed by 3-dehydroquinate dehydratase II: aroQ (EBL_c03390).
Step 4: 3-Dehydroshikimate <=> Shikimate. Shikimate + NADP+ <=> 3-Dehydroshikimate + NADPH + H+ (R02413, EC 1.1.1.25). Catalysed by shikimate dehydrogenase: aroE (EBL_c03200).
Step 5: Shikimate => Shikimate 3-phosphate. ATP + Shikimate <=> ADP + Shikimate 3-phosphate (R02412, EC 2.7.1.71). Catalysed by shikimate kinase: aroK (EBL_c02400), aroL (EBL_c29360).
Step 6: Shikimate 3-phosphate <=> 5-O-(1-Carboxyvinyl)-3-phosphoshikimate. Phosphoenolpyruvate + Shikimate 3-phosphate <=> Orthophosphate + 5-O-(1-Carboxyvinyl)-3-phosphoshikimate (R03460, EC 2.5.1.19). Catalysed by 3-phosphoshikimate 1-carboxyvinyltransferase: aroA (EBL_c25100).
Step 7: 5-O-(1-Carboxyvinyl)-3-phosphoshikimate => Chorismate. 5-O-(1-Carboxyvinyl)-3-phosphoshikimate <=> Chorismate + Orthophosphate (R01714, EC 4.2.3.5). Catalysed by chorismate synthase: aroC (EBL_c12180).

Tryptophan biosynthesis, chorismate => tryptophan (module M00023, complete in this genome):
Step 1: Chorismate => Anthranilate. Chorismate + Ammonia <=> Anthranilate + Pyruvate + H2O (R00985, EC 4.1.3.27). Catalysed by anthranilate synthase component I: trpE (EBL_c16110); anthranilate synthase/phosphoribosyltransferase: trpD (EBL_c16100). Alternatively: Chorismate + L-Glutamine <=> Anthranilate + Pyruvate + L-Glutamate (R00986, EC 4.1.3.27). Catalysed by anthranilate synthase component I: trpE; anthranilate synthase/phosphoribosyltransferase: trpD.
Step 2: Anthranilate <=> N-(5-Phospho-D-ribosyl)anthranilate. N-(5-Phospho-D-ribosyl)anthranilate + Diphosphate <=> Anthranilate + 5-Phospho-alpha-D-ribose 1-diphosphate (R01073, EC 2.4.2.18). Catalysed by anthranilate synthase/phosphoribosyltransferase: trpD.
Step 3: N-(5-Phospho-D-ribosyl)anthranilate <=> 1-(2-Carboxyphenylamino)-1-deoxy-D-ribulose 5-phosphate (R03509, EC 5.3.1.24). Catalysed by indole-3-glycerol phosphate synthase / phosphoribosylanthranilate isomerase: trpC (EBL_c16090).
Step 4: 1-(2-Carboxyphenylamino)-1-deoxy-D-ribulose 5-phosphate <=> Indoleglycerol phosphate. 1-(2-Carboxyphenylamino)-1-deoxy-D-ribulose 5-phosphate <=> Indoleglycerol phosphate + CO2 + H2O (R03508, EC 4.1.1.48). Catalysed by indole-3-glycerol phosphate synthase / phosphoribosylanthranilate isomerase: trpC.
Step 5: Indoleglycerol phosphate <=> L-Tryptophan. L-Serine + Indoleglycerol phosphate <=> L-Tryptophan + D-Glyceraldehyde 3-phosphate + H2O (R02722, EC 4.2.1.20). Catalysed by tryptophan synthase alpha chain: trpA (EBL_c16070); tryptophan synthase beta chain: trpB (EBL_c16080).

Phenylalanine biosynthesis, chorismate => phenylpyruvate => phenylalanine (module M00024, complete in this genome):
Step 1: Chorismate <=> Prephenate (R01715, EC 5.4.99.5). Catalysed by chorismate mutase / prephenate dehydratase: pheA (EBL_c09650); chorismate mutase / prephenate dehydrogenase: tyrA (EBL_c09640).
Step 2: Prephenate => Phenylpyruvate. Prephenate <=> Phenylpyruvate + H2O + CO2 (R01373, EC 4.2.1.51). Catalysed by chorismate mutase / prephenate dehydratase: pheA.
Step 3: Phenylpyruvate <=> L-Phenylalanine. L-Phenylalanine + 2-Oxoglutarate <=> Phenylpyruvate + L-Glutamate (R00694, EC 2.6.1.1, 2.6.1.57, 2.6.1.9). Catalysed by aspartate aminotransferase: aspC (EBL_c24920); histidinol-phosphate aminotransferase: hisC (EBL_c14640); aromatic-amino-acid transaminase: tyrB (EBL_c36610).

Tyrosine biosynthesis, chorismate => HPP => tyrosine (module M00025, complete in this genome):
Step 1: Chorismate <=> Prephenate. Reaction R01715 (pheA, tyrA), as in step 1 of module M00024.
Step 2: Prephenate <=> 3-(4-Hydroxyphenyl)pyruvate. Prephenate + NAD+ <=> 3-(4-Hydroxyphenyl)pyruvate + CO2 + NADH + H+ (R01728, EC 1.3.1.12). Catalysed by chorismate mutase / prephenate dehydrogenase: tyrA.
Step 3: 3-(4-Hydroxyphenyl)pyruvate <=> L-Tyrosine. L-Tyrosine + 2-Oxoglutarate <=> 3-(4-Hydroxyphenyl)pyruvate + L-Glutamate (R00734, EC 2.6.1.1, 2.6.1.57, 2.6.1.9). Catalysed by aspartate aminotransferase: aspC; histidinol-phosphate aminotransferase: hisC; aromatic-amino-acid transaminase: tyrB.

Further reactions:
  Prephenate => L-Arogenate. Oxaloacetate + L-Arogenate <=> L-Aspartate + Prephenate (R01731, EC 2.6.1.57). Catalysed by aromatic-amino-acid transaminase: tyrB.
  L-Arogenate => L-Phenylalanine. L-Arogenate <=> L-Phenylalanine + H2O + CO2 (R00691, EC 4.2.1.51). Catalysed by chorismate mutase / prephenate dehydratase: pheA.
  Indoleglycerol phosphate <=> Indole. Indoleglycerol phosphate <=> Indole + D-Glyceraldehyde 3-phosphate (R02340, EC 4.2.1.20). Catalysed by tryptophan synthase alpha chain: trpA; tryptophan synthase beta chain: trpB.
  Indole => L-Tryptophan. L-Serine + Indole <=> L-Tryptophan + H2O (R00674, EC 4.2.1.20). Catalysed by tryptophan synthase alpha chain: trpA; tryptophan synthase beta chain: trpB.

Compounds on the reference map, across all species:
Phosphoenolpyruvate; L-Tryptophan; L-Phenylalanine; L-Tyrosine; Anthranilate; 5-Phospho-alpha-D-ribose 1-diphosphate; Phenylpyruvate; 3,4-Dihydroxybenzoate; Chorismate; Prephenate; D-Erythrose 4-phosphate; Quinate; D-Fructose 1,6-bisphosphate; L-Aspartate 4-semialdehyde; Indole; Shikimate; 3-Hydroxybenzoate; L-Arogenate; 3-Dehydroquinate; D-Fructose 1-phosphate; 3-(4-Hydroxyphenyl)pyruvate; 5-O-(1-Carboxyvinyl)-3-phosphoshikimate; 1-(2-Carboxyphenylamino)-1-deoxy-D-ribulose 5-phosphate; 3-Dehydroshikimate; Shikimate 3-phosphate; Indoleglycerol phosphate; N-(5-Phospho-D-ribosyl)anthranilate; 2-Dehydro-3-deoxy-D-arabino-heptonate 7-phosphate; 6-Deoxy-5-ketofructose 1-phosphate; 2-Amino-3,7-dideoxy-D-threo-hept-6-ulosonic acid; L-Homophenylalanine; 2-Oxo-4-phenylbutyric acid; 2-Benzylmalic acid; 3-Benzylmalic acid; (4R,5R)-4,5-Dihydroxycyclohexa-1(6),2-diene-1-carboxylate

Modules complete in this genome:
  Shikimate pathway, phosphoenolpyruvate + erythrose-4P => chorismate (M00022)
  Tryptophan biosynthesis, chorismate => tryptophan (M00023)
  Phenylalanine biosynthesis, chorismate => phenylpyruvate => phenylalanine (M00024)
  Tyrosine biosynthesis, chorismate => HPP => tyrosine (M00025)

Related pathways:
  Glycolysis / Gluconeogenesis; Pentose phosphate pathway; Ubiquinone and other terpenoid-quinone biosynthesis; Tyrosine metabolism; Phenylalanine metabolism; Benzoate degradation; Tryptophan metabolism; Carbon fixation by Calvin cycle; Folate biosynthesis; Biosynthesis of siderophore group nonribosomal peptides
